A KEGG organism pathway
Organism: Nitrospira japonica (Prokaryotes > Bacteria > Nitrospirota > Nitrospira)
Derived from the reference map by orthology, which does not show that the pathway is active here.

[Reactions]
* Palmitoyl-CoA => Hexadecanoic acid. Palmitoyl-CoA + H2O <=> CoA + Hexadecanoic acid (R01274, EC 3.1.2.2, 3.1.2.-). Catalysed by acyl-CoA thioesterase I: tesA (NSJP_1393).
* Stearoyl-CoA => Oleoyl-CoA. Stearoyl-CoA + 2 Ferrocytochrome b5 + Oxygen + 2 H+ <=> Oleoyl-CoA + 2 Ferricytochrome b5 + 2 H2O (R02222, EC 1.14.19.1). Catalysed by stearoyl-CoA desaturase (Delta-9 desaturase): NSJP_3407, desC (NSJP_2191), NSJP_1690.
* Palmitoyl-CoA => Palmitoleoyl-CoA. Palmitoyl-CoA + 2 Ferrocytochrome b5 + Oxygen + 2 H+ <=> Palmitoleoyl-CoA + 2 Ferricytochrome b5 + 2 H2O (R12173, EC 1.14.19.1). Catalysed by stearoyl-CoA desaturase (Delta-9 desaturase): NSJP_3407, desC, NSJP_1690.

The pathway described above: Biosynthesis of unsaturated fatty acids - Nitrospira japonica
KEGG pathway nja01040
Class: Metabolism > Lipid metabolism
